Chorismate biosynthesis in Thiomonas bhubaneswarensis

Class: Metabolic intermediate biosynthesis. Proteins placed by automatic annotation (unreviewed entries).

Sub-pathway: chorismate from D-erythrose 4-phosphate and phosphoenolpyruvate
Step 1 of 7: 3-deoxy-7-phosphoheptulonate synthase (EC 2.5.1.54). Genes: Ga0061069_10321 (A0A0K6HW72), Ga0061069_10398 (A0A0K6HX09)
  D-erythrose 4-phosphate + phosphoenolpyruvate + H2O = 7-phospho-2-dehydro-3-deoxy-D-arabino-heptonate + phosphate [RHEA:14717]
Step 2 of 7: 3-dehydroquinate synthase (EC 4.2.3.4). Genes: aroB (Ga0061069_10267, A0A0K6HU05)
  7-phospho-2-dehydro-3-deoxy-D-arabino-heptonate = 3-dehydroquinate + phosphate [RHEA:21968]
Step 3 of 7: 3-dehydroquinate dehydratase (EC 4.2.1.10). Genes: aroQ (Ga0061069_10673, A0A0K6I3N1)
  3-dehydroquinate = 3-dehydroshikimate + H2O [RHEA:21096]
Step 4 of 7: shikimate dehydrogenase (NADP(+)) (EC 1.1.1.25). Genes: aroE (Ga0061069_10170, A0A0K6HQ48)
  shikimate + NADP(+) = 3-dehydroshikimate + NADPH + H(+) [RHEA:17737]
Step 5 of 7: shikimate kinase (EC 2.7.1.71). Genes: aroK (Ga0061069_10266, A0A0K6HU64)
  shikimate + ATP = 3-phosphoshikimate + ADP + H(+) [RHEA:13121]
Step 6 of 7: 3-phosphoshikimate 1-carboxyvinyltransferase (EC 2.5.1.19). Genes: cmk (Ga0061069_1049, A0A0K6HZ75)
  3-phosphoshikimate + phosphoenolpyruvate = 5-O-(1-carboxyvinyl)-3-phosphoshikimate + phosphate [RHEA:21256]
Step 7 of 7: chorismate synthase (EC 4.2.3.5). Genes: aroC (Ga0061069_10188, A0A0K6HQC8)
  5-O-(1-carboxyvinyl)-3-phosphoshikimate = chorismate + phosphate [RHEA:21020]
